# Pyruvate metabolism - Erythrobacteraceae bacterium WH01K
KEGG pathway ebk00620
Organism: Erythrobacteraceae bacterium WH01K (Prokaryotes > Bacteria > Alphaproteobacteria > unclassified Erythrobacteraceae)
Projected from a reference pathway through KEGG orthologs, so not all of it need apply to this organism.
Only part of this genome's gene assignments is listed here.
Class: Metabolism > Carbohydrate metabolism

## CAM (Crassulacean acid metabolism), dark (module M00168, complete in this genome)
Step 1: Phosphoenolpyruvate + CO2 => Oxaloacetate. Orthophosphate + Oxaloacetate <=> H2O + Phosphoenolpyruvate + CO2 (R00345, EC 4.1.1.31). Catalysed by phosphoenolpyruvate carboxylase: ppc (PF049_11935).
Step 2: Oxaloacetate <=> (S)-Malate. (S)-Malate + NAD+ <=> Oxaloacetate + NADH + H+ (R00342, EC 1.1.1.37). Catalysed by malate dehydrogenase: mdh (PF049_10730).

## Further reactions
* Pyruvate + Thiamin diphosphate => 2-(alpha-Hydroxyethyl)thiamine diphosphate. Pyruvate + Thiamin diphosphate <=> 2-(alpha-Hydroxyethyl)thiamine diphosphate + CO2 (R00014, EC 1.2.4.1). Catalysed by pyruvate dehydrogenase E1 component subunit alpha: pdhA (PF049_09330).
* 2-(alpha-Hydroxyethyl)thiamine diphosphate + Enzyme N6-(lipoyl)lysine <=> [Dihydrolipoyllysine-residue acetyltransferase] S-acetyldihydrolipoyllysine + Thiamin diphosphate (R03270, EC 1.2.4.1). Catalysed by pyruvate dehydrogenase E1 component subunit alpha: pdhA.
* Enzyme N6-(dihydrolipoyl)lysine <=> Enzyme N6-(lipoyl)lysine. Enzyme N6-(dihydrolipoyl)lysine + NAD+ <=> Enzyme N6-(lipoyl)lysine + NADH + H+ (R07618, EC 1.8.1.4). Catalysed by dihydrolipoyl dehydrogenase: lpdA (PF049_09115), lpdA (PF049_10760).
* Pyruvate <=> Phosphoenolpyruvate. ATP + Pyruvate + Orthophosphate <=> AMP + Phosphoenolpyruvate + Diphosphate (R00206, EC 2.7.9.1). Catalysed by pyruvate, orthophosphate dikinase: ppdK (PF049_08855).
* Phosphoenolpyruvate => Pyruvate. ATP + Pyruvate <=> ADP + Phosphoenolpyruvate (R00200, EC 2.7.1.40). Catalysed by pyruvate kinase: pyk (PF049_00895).
* Acetate <=> Acetyl adenylate. ATP + Acetate <=> Diphosphate + Acetyl adenylate (R00316, EC 6.2.1.1). Catalysed by acetyl-CoA synthetase: acs (PF049_12265).
* Acetyl adenylate <=> Acetyl-CoA. Acetyl adenylate + CoA <=> AMP + Acetyl-CoA (R00236, EC 6.2.1.1). Catalysed by acetyl-CoA synthetase: acs.
* Acetyl-CoA => (S)-Malate. (S)-Malate + CoA <=> Acetyl-CoA + H2O + Glyoxylate (R00472, EC 2.3.3.9). Catalysed by malate synthase: PF049_11585.
* Acetyl-CoA => Malonyl-CoA. ATP + Acetyl-CoA + HCO3- <=> ADP + Orthophosphate + Malonyl-CoA (R00742, EC 6.4.1.2). Catalysed by acetyl-CoA carboxylase, biotin carboxylase subunit: accC (PF049_06730); acetyl-CoA carboxylase carboxyl transferase subunit beta: accD (PF049_10410); acetyl-CoA carboxylase biotin carboxyl carrier protein: accB (PF049_06735).
* Acetyl-CoA => alpha-Isopropylmalate. alpha-Isopropylmalate + CoA <=> Acetyl-CoA + 3-Methyl-2-oxobutanoic acid + H2O (R01213, EC 2.3.3.13). Catalysed by 2-isopropylmalate synthase: leuA (PF049_08480).
* Phosphoenolpyruvate => Pyruvate. Nucleoside triphosphate + Pyruvate <=> NDP + Phosphoenolpyruvate (R02320, EC 2.7.1.40). Catalysed by pyruvate kinase: pyk.

## Modules complete in this genome
* CAM (Crassulacean acid metabolism), dark (M00168)
* CAM (Crassulacean acid metabolism), light (M00169)
